KBase model GCF_000828515.1: genome-scale metabolic model of Candidatus Ishikawaella capsulata Mpkobe

The model has 662 reactions, 692 metabolites and 334 genes. Metabolites by compartment: cytosol 670, extracellular space 22.
The model file names no subsystems; reactions are grouped by the subsystem or pathway that their identifiers have in BiGG, VMH, KEGG or MetaCyc, so a group may be only a fragment of its pathway.

Subsystems (reactions, genes):
- Reactions with no subsystem: 155, 118
- Purine metabolism: 39, 17
- Pyrimidine metabolism: 27, 21
- Fatty acid biosynthesis: 27, 7
- Exchange and demand reactions: 24, 0
- Porphyrin and chlorophyll metabolism: 20, 6
- Phenylalanine, tyrosine and tryptophan biosynthesis: 18, 15
- Lipopolysaccharide biosynthesis: 18, 0
- Arginine and proline metabolism: 14, 10
- Glycolysis / Gluconeogenesis: 13, 12
- Glycine, serine and threonine metabolism: 13, 10
- Glycerophospholipid metabolism: 13, 1
- Ubiquinone and other terpenoid-quinone biosynthesis: 12, 4
- Cysteine and methionine metabolism: 11, 8
- Citrate cycle (TCA cycle): 11, 9
- Transport: 11, 6
- Histidine metabolism: 10, 8
- Pantothenate and CoA biosynthesis: 10, 5
- Pentose phosphate pathway: 10, 9
- Terpenoid backbone biosynthesis: 10, 1
- Lipopolysaccharide Biosynthesis / Recycling: 10, 0
- Folate biosynthesis: 9, 7
- Riboflavin metabolism: 9, 5
- Nicotinate and nicotinamide metabolism: 9, 2
- Valine, leucine and isoleucine biosynthesis: 8, 6
- Lysine biosynthesis: 8, 5
- Vitamin B6 metabolism: 7, 6
- One carbon pool by folate: 7, 4
- Alanine, aspartate and glutamate metabolism: 7, 5
- Transport, Inner Membrane: 7, 5
- Streptomycin biosynthesis: 6, 2
- Cofactor and Prosthetic Group Biosynthesis: 5, 1
- Peptidoglycan biosynthesis: 5, 2
- Glutathione metabolism: 4, 5
- Thiamine metabolism: 4, 1
- Sulfur metabolism: 3, 3
- D-Glutamine and D-glutamate metabolism: 3, 2
- Biotin metabolism: 3, 3
- Pyruvate metabolism: 3, 2
- Amino sugar and nucleotide sugar metabolism: 3, 2
- Glyoxylate and dicarboxylate metabolism: 3, 2
- Valine, leucine and isoleucine degradation: 3, 0
- Cysteine Metabolism: 2, 3
- Methane metabolism: 2, 2
- Oxidative Phosphorylation: 2, 8
- Taurine and hypotaurine metabolism: 2, 2
- Inositol phosphate metabolism: 2, 1
- Phenylalanine metabolism: 2, 2
- Carbon fixation in photosynthetic organisms: 2, 2
- Lysine degradation: 2, 1
- Citric Acid Cycle: 2, 4
- Propanoate metabolism: 2, 2
- adenosylcobalamin biosynthesis II (aerobic): 2, 1
- Inorganic Ion Transport and Metabolism: 2, 0
- beta-Alanine metabolism: 2, 1
- superpathway of chorismate metabolism: 2, 0
- Alternate Carbon Metabolism: 2, 0
- Lipid A-core biosynthesis (E. coli K-12): 2, 0
- Fatty Acid Degradation: 2, 0
- S-adenosyl-L-methionine cycle I: 1, 1
- (aminomethyl)phosphonate degradation: 1, 1
- Transport, Vacuolar: 1, 0
- Purine and Pyrimidine Biosynthesis: 1, 1
- Cyanoamino acid metabolism: 1, 1
- Galactose metabolism: 1, 1
- superoxide radicals degradation: 1, 1
- Oxidoreduction of electron transfer metabolites: 1, 13
- rubber biosynthesis: 1, 1
- Fructose and mannose metabolism: 1, 1
- heterolactic fermentation: 1, 1
- ATP biosynthesis: 1, 5
- aerobic respiration I (cytochrome c): 1, 4
- Methionine and cysteine metabolism: 1, 1
- Carbon fixation pathways in prokaryotes: 1, 4
- superpathway of cytosolic glycolysis (plants), pyruvate dehydrogenase and TCA cycle: 1, 2
- Nucleotide Metabolism: 1, 1
- superpathway of histidine, purine, and pyrimidine biosynthesis: 1, 1
- Transport, Outer Membrane Porin: 1, 1
- Respiration: 1, 1
- sedoheptulose bisphosphate bypass: 1, 1
- pentose phosphate pathway (oxidative branch) I: 1, 1
- Fatty Acid Metabolism: 1, 0
- Teichoic acid biosynthesis: 1, 0
- D-Alanine metabolism: 1, 0
- Nitrogen metabolism: 1, 0
- superpathway of (Kdo)2-lipid A biosynthesis: 1, 0
- Transport, extracellular: 1, 0
- superpathway of phospholipid biosynthesis I (bacteria): 1, 0
- Nucleotides and nucleic acids: 1, 0
- L-lysine biosynthesis I: 1, 0
- Threonine and Lysine Metabolism: 1, 0
- L-leucine degradation I: 1, 0
- Toluene degradation: 1, 0
- L-isoleucine degradation I: 1, 0
- Valine, leucine, and isoleucine metabolism: 1, 0

Biomass reaction GramNegativeBiomass auto biomass: 35.5403 H2O + 40.1102 ATP + 0.00309647 NAD + 0.00309647 NADP + 0.00309647 CoA + 0.00309647 FAD + 0.00309647 Pyridoxal phosphate + 0.00309647 S-Adenosyl-L-methionine + 0.219088 L-Glutamate + 0.00309647 Heme + 0.00309647 Mn2+ + 0.50987 Glycine + 0.00309647 Zn2+ + 0.427934 L-Alanine + 0.135407 GTP + 0.285438 L-Lysine + 0.200831 L-Aspartate + 0.00309647 GSH + 0.00309647 Sulfate + 0.246697 L-Arginine + 0.0841036 CTP + 0.219088 L-Glutamine + 0.179456 L-Serine + 0.00309647 TPP + 0.00309647 Cu2+ + 0.127801 L-Methionine + 0.0908319 UTP + 0.00309647 Ca2+ + 0.0472019 L-Tryptophan + 0.154519 L-Phenylalanine + 0.120677 L-Tyrosine + 0.0761465 L-Cysteine + 0.00309647 Tetrahydrofolate + 0.00309647 Cl- + 0.375389 L-Leucine + 0.0223694 dATP + 0.00309647 Putrescine + 0.0792636 L-Histidine + 0.184355 L-Proline + 0.200831 L-Asparagine + 0.00309647 Co2+ + 0.352233 L-Valine + 0.211073 L-Threonine + 0.00309647 Calomide + 0.00309647 10-Formyltetrahydrofolate + 0.00309647 K+ + 0.00309647 Riboflavin + 0.00967847 dGTP + 0.00309647 Mg + 0.00309647 Spermidine + 0.241799 L-Isoleucine + 0.00309647 5-Methyltetrahydrofolate + 0.00967847 dCTP + 0.0223694 TTP + 0.00309647 Siroheme + 0.0250106 Bactoprenyl diphosphate + 0.00309647 Fe2+ + 0.00309647 fe3 + 0.00309647 ACP + 0.00309647 2-Demethylmenaquinone 8 + 0.0250106 core oligosaccharide lipid A + 0.00309647 Menaquinone 8 + 0.010648 phosphatidylethanolamine dioctadecanoyl + 0.010648 Phosphatidylglycerol dioctadecanoyl + 0.00309647 Ubiquinone-8 + 0.0250106 Peptidoglycan polymer (n subunits) + 0.010648 Diisoheptadecanoylphosphatidylethanolamine + 0.010648 Dianteisoheptadecanoylphosphatidylethanolamine + 0.010648 Diisoheptadecanoylphosphatidylglycerol + 0.010648 Dianteisoheptadecanoylphosphatidylglycerol + 0.010648 Stearoylcardiolipin (B. subtilis) + 0.010648 Isoheptadecanoylcardiolipin (B. subtilis) + 0.010648 Anteisoheptadecanoylcardiolipin (B. subtilis) + Protein biosynthesis + DNA replication + RNA transcription => 40 ADP + 39.9969 Phosphate + 0.484614 PPi + 40 H+ + 0.00309647 Dimethylbenzimidazole + 0.00309647 Cobinamide + Biomass + 0.00309647 apo-ACP + 0.0250106 Peptidoglycan polymer (n-1 subunits)